L-lysine biosynthesis VI in Saccharina japonica
Subsystem of sjapgem S.japonica carotenoid curated, a genome-scale metabolic model of Saccharina japonica. It holds 7 reactions and 13 genes.

1. aspartate semialdehyde dehydrogenase
   L-aspartate-semialdehyde + phosphate + NADP+ ⇌ L-aspartyl-4-phosphate + NADPH + H+  (cytosol)
   Genes: SJ08677

2. aspartate kinase
   L-aspartate + ATP ⇌ L-aspartyl-4-phosphate + ADP  (cytosol)
   Genes: (SJ22223) or (SJ09366) or (SJ10093) or (SJ06433)

3. LL-2,6-Diaminoheptanedioate 2-epimerase
   L,L-diaminopimelate ⇌ meso-diaminopimelate  (cytosol)

4. diaminopimelate decarboxylase
   meso-diaminopimelate + H+ → L-lysine + CO2  (cytosol)
   Genes: (SJ21359) or (SJ09103) or (SJ00674)

5. 4-hydroxy-tetrahydrodipicolinate synthase
   pyruvate + L-aspartate-semialdehyde → (2S,4S)-4-hydroxy-2,3,4,5-tetrahydrodipicolinate + H2O + H+  (cytosol)
   Genes: (SJ18863) or (SJ21231)

6. 4-hydroxy-tetrahydrodipicolinate reductase
   (2S,4S)-4-hydroxy-2,3,4,5-tetrahydrodipicolinate + NAD(P)H + H+ → H2O + (S)-2,3,4,5-tetrahydrodipicolinate + NAD(P)+  (cytosol)
   Genes: SJ17695

7. L,L-diaminopimelate aminotransferase
   2-oxoglutarate + L,L-diaminopimelate ⇌ H+ + L-glutamate + H2O + (S)-2,3,4,5-tetrahydrodipicolinate  (cytosol)
   Genes: (SJ20803) or (SJ20802)

Genes: SJ08677, SJ22223, SJ09366, SJ10093, SJ06433, SJ21359, SJ09103, SJ00674, SJ18863, SJ21231, SJ17695, SJ20803, SJ20802